Clba1
Organism: Mus musculus (translated from human by orthology)
Identifier: Q8BHN9
Protein name: Uncharacterized protein CLBA1

Regulation collected from pathway and interaction resources:
- Ar (Androgen receptor) regulates transcription of Clba1 [HTRIdb; PMID 20610535]